A KEGG organism pathway
Organism: Campylobacter fetus subsp. venerealis 84-112 (Prokaryotes > Bacteria > Campylobacterota > Campylobacter)
Projected from a reference pathway through KEGG orthologs, so not all of it need apply to this organism.

Reactions
* UDP-N-acetyl-alpha-D-glucosamine => UDP-N-acetyl-3-(1-carboxyvinyl)-D-glucosamine. Phosphoenolpyruvate + UDP-N-acetyl-alpha-D-glucosamine <=> UDP-N-acetyl-3-(1-carboxyvinyl)-D-glucosamine + Orthophosphate (R00660, EC 2.5.1.7). Catalysed by UDP-N-acetylglucosamine 1-carboxyvinyltransferase: CSG_11020.
* UDP-N-acetyl-3-(1-carboxyvinyl)-D-glucosamine => UDP-N-acetylmuramate. UDP-N-acetylmuramate + NAD+ <=> UDP-N-acetyl-3-(1-carboxyvinyl)-D-glucosamine + NADH + H+ (R03191, EC 1.3.1.98). Catalysed by UDP-N-acetylmuramate dehydrogenase: CSG_2880.
* UDP-N-acetylmuramate => UDP-N-acetylmuramoyl-L-alanine. ATP + UDP-N-acetylmuramate + L-Alanine <=> ADP + Orthophosphate + UDP-N-acetylmuramoyl-L-alanine (R03193, EC 6.3.2.8). Catalysed by UDP-N-acetylmuramate--alanine ligase: CSG_6440.
* UDP-N-acetylmuramoyl-L-alanine => UDP-N-acetylmuramoyl-L-alanyl-D-glutamate. ATP + UDP-N-acetylmuramoyl-L-alanine + D-Glutamate <=> ADP + Orthophosphate + UDP-N-acetylmuramoyl-L-alanyl-D-glutamate (R02783, EC 6.3.2.9). Catalysed by UDP-N-acetylmuramoylalanine--D-glutamate ligase: CSG_14960.
* UDP-N-acetylmuramoyl-L-alanyl-gamma-D-glutamyl-L-lysine + D-Alanyl-D-alanine => UDPMurNAc(oyl-L-Ala-D-gamma-Glu-L-Lys-D-Ala-D-Ala). ATP + UDP-N-acetylmuramoyl-L-alanyl-gamma-D-glutamyl-L-lysine + D-Alanyl-D-alanine <=> ADP + Orthophosphate + UDPMurNAc(oyl-L-Ala-D-gamma-Glu-L-Lys-D-Ala-D-Ala) (R04573, EC 6.3.2.10). Catalysed by UDP-N-acetylmuramoyl-tripeptide--D-alanyl-D-alanine ligase: CSG_11790.
* UDPMurNAc(oyl-L-Ala-D-gamma-Glu-L-Lys-D-Ala-D-Ala) + di-trans,poly-cis-Undecaprenyl phosphate => MurAc(oyl-L-Ala-D-gamma-Glu-L-Lys-D-Ala-D-Ala)-diphospho-undecaprenol. UDPMurNAc(oyl-L-Ala-D-gamma-Glu-L-Lys-D-Ala-D-Ala) + di-trans,poly-cis-Undecaprenyl phosphate <=> UMP + MurAc(oyl-L-Ala-D-gamma-Glu-L-Lys-D-Ala-D-Ala)-diphospho-undecaprenol (R05629, EC 2.7.8.13). Catalysed by phospho-N-acetylmuramoyl-pentapeptide-transferase: CSG_14970.
* MurAc(oyl-L-Ala-D-gamma-Glu-L-Lys-D-Ala-D-Ala)-diphospho-undecaprenol => Undecaprenyl-diphospho-N-acetylmuramoyl-(N-acetylglucosamine)-L-alanyl-gamma-D-glutamyl-L-lysyl-D-alanyl-D-alanine. MurAc(oyl-L-Ala-D-gamma-Glu-L-Lys-D-Ala-D-Ala)-diphospho-undecaprenol + UDP-N-acetyl-alpha-D-glucosamine <=> Undecaprenyl-diphospho-N-acetylmuramoyl-(N-acetylglucosamine)-L-alanyl-gamma-D-glutamyl-L-lysyl-D-alanyl-D-alanine + UDP (R05662, EC 2.4.1.227). Catalysed by UDP-N-acetylglucosamine--N-acetylmuramyl-(pentapeptide) pyrophosphoryl-undecaprenol N-acetylglucosamine transferase: CSG_11440.
* UDP-N-acetylmuramoyl-L-alanyl-D-glutamate => UDP-N-acetylmuramoyl-L-alanyl-gamma-D-glutamyl-meso-2,6-diaminopimelate. ATP + UDP-N-acetylmuramoyl-L-alanyl-D-glutamate + meso-2,6-Diaminoheptanedioate <=> ADP + Orthophosphate + UDP-N-acetylmuramoyl-L-alanyl-gamma-D-glutamyl-meso-2,6-diaminopimelate (R02788, EC 6.3.2.13). Catalysed by UDP-N-acetylmuramoyl-L-alanyl-D-glutamate--2,6-diaminopimelate ligase: CSG_640.
* UDP-N-acetylmuramoyl-L-alanyl-gamma-D-glutamyl-meso-2,6-diaminopimelate + D-Alanyl-D-alanine => UDP-N-acetylmuramoyl-L-alanyl-D-glutamyl-6-carboxy-L-lysyl-D-alanyl-D-alanine. ATP + UDP-N-acetylmuramoyl-L-alanyl-gamma-D-glutamyl-meso-2,6-diaminopimelate + D-Alanyl-D-alanine <=> ADP + Orthophosphate + UDP-N-acetylmuramoyl-L-alanyl-D-glutamyl-6-carboxy-L-lysyl-D-alanyl-D-alanine (R04617, EC 6.3.2.10). Catalysed by UDP-N-acetylmuramoyl-tripeptide--D-alanyl-D-alanine ligase: CSG_11790.
* UDP-N-acetylmuramoyl-L-alanyl-D-glutamyl-6-carboxy-L-lysyl-D-alanyl-D-alanine + di-trans,poly-cis-Undecaprenyl phosphate => Undecaprenyl-diphospho-N-acetylmuramoyl-L-alanyl-D-glutamyl-meso-2,6-diaminopimeloyl-D-alanyl-D-alanine. UDP-N-acetylmuramoyl-L-alanyl-D-glutamyl-6-carboxy-L-lysyl-D-alanyl-D-alanine + di-trans,poly-cis-Undecaprenyl phosphate <=> UMP + Undecaprenyl-diphospho-N-acetylmuramoyl-L-alanyl-D-glutamyl-meso-2,6-diaminopimeloyl-D-alanyl-D-alanine (R05630, EC 2.7.8.13). Catalysed by phospho-N-acetylmuramoyl-pentapeptide-transferase: CSG_14970.
* Undecaprenyl-diphospho-N-acetylmuramoyl-L-alanyl-D-glutamyl-meso-2,6-diaminopimeloyl-D-alanyl-D-alanine => Undecaprenyl-diphospho-N-acetylmuramoyl-(N-acetylglucosamine)-L-alanyl-D-glutamyl-meso-2,6-diaminopimeloyl-D-alanyl-D-alanine. Undecaprenyl-diphospho-N-acetylmuramoyl-L-alanyl-D-glutamyl-meso-2,6-diaminopimeloyl-D-alanyl-D-alanine + UDP-N-acetyl-alpha-D-glucosamine <=> Undecaprenyl-diphospho-N-acetylmuramoyl-(N-acetylglucosamine)-L-alanyl-D-glutamyl-meso-2,6-diaminopimeloyl-D-alanyl-D-alanine + UDP (R05032, EC 2.4.1.227). Catalysed by UDP-N-acetylglucosamine--N-acetylmuramyl-(pentapeptide) pyrophosphoryl-undecaprenol N-acetylglucosamine transferase: CSG_11440.
* UDP-N-acetyl-3-(1-carboxyvinyl)-D-glucosamine => UDP-N-acetylmuramate. UDP-N-acetylmuramate + NADP+ <=> UDP-N-acetyl-3-(1-carboxyvinyl)-D-glucosamine + NADPH + H+ (R03192, EC 1.3.1.98). Catalysed by UDP-N-acetylmuramate dehydrogenase: CSG_2880.
* D-Alanine <=> D-Alanyl-D-alanine. ATP + 2 D-Alanine <=> ADP + Orthophosphate + D-Alanyl-D-alanine (R01150, EC 6.3.2.4). Catalysed by D-alanine-D-alanine ligase: CSG_11820.
* trans,trans-Farnesyl diphosphate => di-trans,poly-cis-Undecaprenyl diphosphate. trans,trans-Farnesyl diphosphate + 8 Isopentenyl diphosphate <=> di-trans,poly-cis-Undecaprenyl diphosphate + 8 Diphosphate (R06447, EC 2.5.1.31). Catalysed by undecaprenyl diphosphate synthase: CSG_12420.
* di-trans,poly-cis-Undecaprenyl diphosphate => di-trans,poly-cis-Undecaprenyl phosphate. di-trans,poly-cis-Undecaprenyl diphosphate + H2O <=> di-trans,poly-cis-Undecaprenyl phosphate + Orthophosphate (R05627, EC 3.6.1.27). Catalysed by undecaprenyl-diphosphatase: CSG_13820.

Other genes on the map
* CSG_9620: Multimodular transpeptidase-transglycosylase [K05366; EC 2.4.99.28, 3.4.16.4]
* CSG_8110: cell division protein FtsI [Peptidoglycan synthetase] [K05515; EC 3.4.16.4]
* CSG_12910: cell division protein FtsI [Peptidoglycan synthetase] [K03587; EC 3.4.16.4]
* CSG_2950: D-alanyl-D-alanine carboxypeptidase [K07260; EC 3.4.17.14]

Compounds on the reference map, across all species
UDP-N-acetyl-alpha-D-glucosamine; D-Alanine; trans,trans-Farnesyl diphosphate; UDP-N-acetylmuramoyl-L-alanyl-D-glutamate; D-Alanyl-D-alanine; UDP-N-acetylmuramate; UDP-N-acetylmuramoyl-L-alanine; di-trans,poly-cis-Undecaprenyl diphosphate; UDP-N-acetyl-3-(1-carboxyvinyl)-D-glucosamine; UDPMurNAc(oyl-L-Ala-D-gamma-Glu-L-Lys-D-Ala-D-Ala); MurAc(oyl-L-Ala-D-gamma-Glu-L-Lys-D-Ala-D-Ala)-diphospho-undecaprenol; UDP-N-acetylmuramoyl-L-alanyl-gamma-D-glutamyl-meso-2,6-diaminopimelate; UDP-N-acetylmuramoyl-L-alanyl-D-glutamyl-6-carboxy-L-lysyl-D-alanyl-D-alanine; UDP-N-acetylmuramoyl-L-alanyl-gamma-D-glutamyl-L-lysine; Undecaprenyl-diphospho-N-acetylmuramoyl-(N-acetylglucosamine)-L-alanyl-gamma-D-glutamyl-L-lysyl-D-alanyl-D-alanine; Undecaprenyl-diphospho-N-acetylmuramoyl-(N-acetylglucosamine)-L-alanyl-D-isoglutaminyl-L-lysyl-D-alanyl-D-alanine; Undecaprenyl-diphospho-N-acetylmuramoyl-(N-acetylglucosamine)-L-alanyl-D-isoglutaminyl-L-lysyl-(glycyl)5-D-alanyl-D-alanine; Crosslinked peptidoglycan; Undecaprenyl-diphospho-N-acetylmuramoyl-L-alanyl-D-glutamyl-meso-2,6-diaminopimeloyl-D-alanyl-D-alanine; Undecaprenyl-diphospho-N-acetylmuramoyl-(N-acetylglucosamine)-L-alanyl-D-glutamyl-meso-2,6-diaminopimeloyl-D-alanyl-D-alanine; Undecaprenyl-diphospho-N-acetylmuramoyl-(N-acetylglucosamine)-L-alanyl-D-isoglutaminyl-L-lysyl-(glycyl)-D-alanyl-D-alanine; Undecaprenyl-diphospho-N-acetylmuramoyl-(N-acetylglucosamine)-L-alanyl-D-isoglutaminyl-L-lysyl-(glycyl)3-D-alanyl-D-alanine; Undecaprenyl-diphospho-N-acetylmuramoyl-(N-acetylglucosamine)-L-alanyl-gamma-D-glutamyl-L-lysyl-(L-alanyl-L-alanyl)-D-alanyl-D-alanine; Undecaprenyl-diphospho-N-acetylmuramoyl-(N-acetylglucosamine)-L-alanyl-gamma-D-glutamyl-L-lysyl-(L-alanyl)-D-alanyl-D-alanine; di-trans,poly-cis-Undecaprenyl phosphate; di-trans,poly-cis-Undecaprenol; UDP-N-acetyl-alpha-D-muramoyl-L-alanyl-L-glutamate

This pathway is Peptidoglycan biosynthesis - Campylobacter fetus subsp. venerealis 84-112.
KEGG pathway cfz00550
Class: Metabolism > Glycan biosynthesis and metabolism

Peptidoglycan is a macromolecule made of long aminosugar strands cross-linked by short peptides. It forms the cell wall in bacteria surrounding the cytoplasmic membrane. The glycan strands are typically comprised of repeating N-acetylglucosamine (GlcNAc) and N-acetylmuramic acid (MurNAc) disaccharides. Each MurNAc is linked to a peptide of three to five amino acid residues. Disaccharide subunits are first assembled on the cytoplasmic side of the bacterial membrane on a polyisoprenoid anchor (lipid I and II). Polymerization of disaccharide subunits by transglycosylases and cross-linking of glycan strands by transpeptidases occur on the other side of the membrane. Bacterial cell wall biosynthesis inhibitors form a major class of antibiotics.

Related pathways
* D-Amino acid metabolism; Amino sugar and nucleotide sugar metabolism; Terpenoid backbone biosynthesis
